Ethanolamine degradation in Modestobacter versicolor

Class: Amine and polyamine degradation. Proteins placed by automatic annotation (unreviewed entries).

Member: ethanolamine ammonia-lyase (EC 4.3.1.7). Genes: eutC (DMO24_10070, A0A323V9H2), eutB (DMO24_10065, A0A323VA24)
  ethanolamine = acetaldehyde + NH4(+) [RHEA:15313]
